Organism: Brucella oryzae. Proteins placed by automatic annotation (unreviewed entries).

Sub-pathway: dinitrogen from nitrate
Step 2 of 4: nitrite reductase (NO-forming) (EC 1.7.2.1). Genes: nirK (C3731_08870, A0A2S7J0Z6)
  nitric oxide + Fe(III)-[cytochrome c] + H2O = Fe(II)-[cytochrome c] + nitrite + 2 H(+) [RHEA:15233]
Step 4 of 4: nitrous-oxide reductase (EC 1.7.2.4). Genes: nosZ (C3731_08780, A0A2S7J0X5)
  N2 + 2 Fe(III)-[cytochrome c] + H2O = nitrous oxide + 2 Fe(II)-[cytochrome c] + 2 H(+) [RHEA:43108]

Pathway: nitrate reduction (denitrification) (nitrogen metabolism) in Brucella oryzae.
